Protein lipoylation via endogenous pathway in Alterirhizorhabdus solaris

Class: Protein modification. Proteins placed by automatic annotation (unreviewed entries).

Sub-pathway: protein N(6)-(lipoyl)lysine from octanoyl-[acyl-carrier-protein]
Step 1 of 2: lipoyl(octanoyl) transferase (EC 2.3.1.181). Genes: lipB (FOY91_08135, A0A558R6N2)
  octanoyl-[ACP] + L-lysyl-[protein] = N(6)-octanoyl-L-lysyl-[protein] + holo-[ACP] + H(+) [RHEA:17665]
Step 2 of 2: lipoyl synthase (EC 2.8.1.8). Genes: lipA (FOY91_20110, A0A558QSJ9)
  [[Fe-S] cluster scaffold protein carrying a second [4Fe-4S](2+) cluster] + N(6)-octanoyl-L-lysyl-[protein] + 2 oxidized [2Fe-2S]-[ferredoxin] + 2 S-adenosyl-L-methionine + 4 H(+) = [[Fe-S] cluster scaffold protein] + N(6)-[(R)-dihydrolipoyl]-L-lysyl-[protein] + 4 Fe(3+) + 2 hydrogen sulfide + 2 5'-deoxyadenosine + 2 L-methionine + 2 reduced [2Fe-2S]-[ferredoxin] [RHEA:16585]
